One subsystem of EMBL GEMs Mycoplasma fermentans M64, a genome-scale metabolic model of Mycoplasma fermentans M64: 9 reactions.
The model file names no subsystems; reactions are grouped by the subsystem or pathway that their identifiers have in BiGG, VMH, KEGG or MetaCyc, so a group may be only a fragment of its pathway.

reaction | equation | compartment | EC | gene rule | PMID
L-ascorbate transport via diffusion (extracellular to periplasm) | L-Ascorbate [extracellular space] <=> L-Ascorbate [periplasm] | several | - | - | -
CO2 transport via diffusion (extracellular to periplasm) | CO2 [extracellular space] <=> CO2 [periplasm] | several | - | - | -
D-glycerate transport via diffusion (extracellular to periplasm) | (R)-Glycerate [extracellular space] <=> (R)-Glycerate [periplasm] | several | - | - | -
H2O transport via diffusion (extracellular to periplasm) | H2O [extracellular space] <=> H2O [periplasm] | several | - | none (spontaneous) | -
Magnesium (Mg+2) transport via diffusion (extracellular to periplasm) | Magnesium [extracellular space] <=> Magnesium [periplasm] | several | - | - | -
Ammonia transport via diffusion (extracellular to periplasm) | Ammonium [extracellular space] <=> Ammonium [periplasm] | several | - | none (spontaneous) | -
L-Prolinylglycine transport via diffusion (extracellular to periplasm) | L-Prolinylglycine [extracellular space] <=> L-Prolinylglycine [periplasm] | several | - | - | -
Pyridoxal transport via diffusion (extracellular) | Pyridoxal [extracellular space] <=> Pyridoxal [periplasm] | several | - | - | -
Thymidine transport via diffusion (extracellular to periplasm) | Thymidine [extracellular space] <=> Thymidine [periplasm] | several | - | - | -

Subsystem: Transport, Outer Membrane Porin